One subsystem of EMBL GEMs Corynebacterium auriscanis CIP 106629, a genome-scale metabolic model of Corynebacterium auriscanis CIP 106629: 3 reactions and 5 genes.
The model file names no subsystems; reactions are grouped by the subsystem or pathway that their identifiers have in BiGG, VMH, KEGG or MetaCyc, so a group may be only a fragment of its pathway.

reaction | equation | compartment | EC | gene rule | PMID
Fatty acid  CoA ligase  hexadecanoate | ATP + Coenzyme A + Hexadecanoate (n-C16:0) -> AMP + Palmitoyl-CoA (n-C16:0CoA) + Diphosphate | cytosol | 6.2.1.3 | WP_035113297.1 or CAURIC_RS01935 [WP_035114534_1] or CAURIC_RS02855 [WP_035115468_1] or CAURIC_RS08275 [WP_052094779_1] or CAURIC_RS09900 [WP_052094909_1] | -
Fatty acid  CoA ligase  hexadecenoate | ATP + Coenzyme A + Hexadecenoate (n-C16:1) -> AMP + Hexadecenoyl-CoA (n-C16:1CoA) + Diphosphate | cytosol | - | CAURIC_RS02855 [WP_035115468_1] or CAURIC_RS08275 [WP_052094779_1] or CAURIC_RS09900 [WP_052094909_1] | -
Fatty acid  CoA ligase  octadecenoate | ATP + Coenzyme A + Octadecenoate (n-C18:1) -> AMP + Octadecenoyl-CoA (n-C18:1CoA) + Diphosphate | cytosol | - | CAURIC_RS02855 [WP_035115468_1] or CAURIC_RS08275 [WP_052094779_1] or CAURIC_RS09900 [WP_052094909_1] | -

Genes: WP_035113297.1, CAURIC_RS01935, CAURIC_RS02855, CAURIC_RS08275, CAURIC_RS09900

Subsystem: Fatty acid activation